Pathway: beta-Alanine metabolism - Actinopolyspora erythraea
KEGG pathway aey00410
Organism: Actinopolyspora erythraea (Prokaryotes > Bacteria > Actinomycetota > Actinopolyspora)
Genes are placed on KEGG's reference pathway by orthology. The organism may not use every step.
Only part of this genome's gene assignments is listed here.
Class: Metabolism > Metabolism of other amino acids

Reactions
  Propanoyl-CoA <=> Propenoyl-CoA. Propanoyl-CoA + Oxygen <=> Propenoyl-CoA + Hydrogen peroxide (R12356, EC 1.3.3.6). Catalysed by acyl-CoA oxidase: CDG81_07405, CDG81_17075, CDG81_22980.
  Propenoyl-CoA <=> 3-Hydroxypropionyl-CoA. 3-Hydroxypropionyl-CoA <=> Propenoyl-CoA + H2O (R03045, EC 4.2.1.17). Catalysed by enoyl-CoA hydratase: CDG81_05410; 3-hydroxyacyl-CoA dehydrogenase / enoyl-CoA hydratase / 3-hydroxybutyryl-CoA epimerase: CDG81_04860.
  3-Oxopropanoate => Acetyl-CoA. 3-Oxopropanoate + CoA + NAD+ <=> Acetyl-CoA + CO2 + NADH + H+ (R00705, EC 1.2.1.18, 1.2.1.27). Catalysed by malonate-semialdehyde dehydrogenase (acetylating) / methylmalonate-semialdehyde dehydrogenase: mmsA (CDG81_06060).
  3-Oxopropanoate => Acetyl-CoA. 3-Oxopropanoate + CoA + NADP+ <=> Acetyl-CoA + CO2 + NADPH + H+ (R00706, EC 1.2.1.18). Catalysed by malonate-semialdehyde dehydrogenase (acetylating) / methylmalonate-semialdehyde dehydrogenase: mmsA.
  beta-Alanine <=> 3-Oxopropanoate. beta-Alanine + 2-Oxoglutarate <=> 3-Oxopropanoate + L-Glutamate (R00908, EC 2.6.1.19). Catalysed by 4-aminobutyrate aminotransferase: CDG81_08950, CDG81_11250.
  3-Aminopropanal => beta-Alanine. 3-Aminopropanal + NAD+ + H2O <=> beta-Alanine + NADH + H+ (R00904, EC 1.2.1.3). Catalysed by aldehyde dehydrogenase (NAD+): CDG81_18950.
  4-Aminobutyraldehyde => 4-Aminobutanoate. 4-Aminobutyraldehyde + NAD+ + H2O <=> 4-Aminobutanoate + NADH + H+ (R02549, EC 1.2.1.3). Catalysed by aldehyde dehydrogenase (NAD+): CDG81_18950.
